Organism: Cardamine hirsuta
Source: MapMan bin assignment (PLAZA 5.0)

Genes assigned to this bin (3):
- CARHR017490
- CARHR072070
- CARHR235230

MapMan bin: Carbohydrate metabolism > trehalose metabolism > trehalose-6-phosphate synthase
Identifier: 3.3.1
Parent bin: Carbohydrate metabolism > trehalose metabolism
